ecModel_batch_improved (Yeast-Species-GEMs, ec_Dekkera_bruxellensis_GEM): Pyrimidine metabolism
Organism: Brettanomyces bruxellensis
80 reactions and 26 genes.

1. ATPase, cytosolic, EC 3.6.1.5, 3.6.3.6
   ATP [cytoplasm] + H2O [cytoplasm] => ADP [cytoplasm] + H+ [extracellular] + phosphate [cytoplasm]
   Genes: A0A3F2YA73_DEKBR

2. carbamoyl-phosphate synthase (glutamine-hydrolysing), EC 2.1.3.2, 6.3.5.5
   2 ATP + bicarbonate + H2O + L-glutamine => 2 ADP + carbamoyl phosphate + 2 H+ + L-glutamate + phosphate  (cytoplasm)
   Genes: (A0A3F2Y751_DEKBR and A0A3F2Y4V0_DEKBR) or (A0A3F2Y0Z6_DEKBR and A0A3F2Y4V0_DEKBR)

3. aspartate carbamoyltransferase, EC 2.1.3.2, 6.3.5.5
   carbamoyl phosphate + L-aspartate => H+ + N-carbamoyl-L-aspartate + phosphate  (cytoplasm)
   Genes: A0A3F2Y751_DEKBR or A0A3F2Y0Z6_DEKBR

4. dihydroorotase (reversible), EC 3.5.2.3
   H+ + N-carbamoyl-L-aspartate => (S)-dihydroorotate + H2O  (cytoplasm)
   Genes: A0A3F2Y6R2_DEKBR

5. dihydroorotase, EC 3.5.2.3
   (S)-dihydroorotate + H2O => H+ + N-carbamoyl-L-aspartate  (cytoplasm)
   Genes: A0A3F2Y6R2_DEKBR

6. cytosine deaminase, EC 3.5.4.1
   cytosine + H+ + H2O => ammonium + uracil  (cytoplasm)
   Genes: A0A3F2Y1H4_DEKBR

7. nucleoside diphosphatase, EC 3.6.1.5
   ADP + H2O => AMP + H+ + phosphate  (cytoplasm)
   Genes: A0A3F2YA73_DEKBR

8. nucleoside diphosphatase, EC 3.6.1.5
   GDP + H2O => GMP + H+ + phosphate  (cytoplasm)
   Genes: A0A3F2YA73_DEKBR

9. nucleoside diphosphatase, EC 3.6.1.5
   H2O + UDP => H+ + phosphate + UMP  (cytoplasm)
   Genes: A0A3F2YA73_DEKBR

10. UMP kinase (No1)
   ATP + UMP + 1.2801e-06 prot_A0A3F2Y4M2 => ADP + UDP  (cytoplasm)
   Genes: A0A3F2Y4M2_DEKBR

11. nucleoside triphosphatase, EC 3.6.1.5
   GTP + H2O => GDP + H+ + phosphate  (cytoplasm)
   Genes: A0A3F2Y509_DEKBR or VPS1 [A0A3F2XZP0_DEKBR] or A0A3F2Y8W1_DEKBR or A0A3F2YA73_DEKBR

12. uridine hydrolase, EC 3.2.2.3
   H2O + uridine => D-ribose + uracil  (cytoplasm)
   Genes: A0A3F2YAB8_DEKBR

13. cytidine kinase (GTP) (No1)
   cytidine + GTP + 8.6806e-05 prot_A0A3F2XZL3 => CMP + GDP + H+  (cytoplasm)
   Genes: A0A3F2XZL3_DEKBR

14. nucleoside diphosphate kinase (No1)
   ATP + GDP + 1.3323e-07 prot_A0A3F2Y6K5 => ADP + GTP  (cytoplasm)
   Genes: A0A3F2Y6K5_DEKBR

15. nucleoside-diphosphate kinase (ATP:UDP) (No1)
   ATP + UDP + 1.3323e-07 prot_A0A3F2Y6K5 => ADP + UTP  (cytoplasm)
   Genes: A0A3F2Y6K5_DEKBR

16. nucleoside triphosphatase, EC 3.6.1.5
   H2O + UTP => H+ + phosphate + UDP  (cytoplasm)
   Genes: A0A3F2YA73_DEKBR

17. CTP synthase (glutamine) (No1)
   ATP + H2O + L-glutamine + UTP + 1.9841e-05 prot_A0A3F2Y280 => ADP + CTP + 2 H+ + L-glutamate + phosphate  (cytoplasm)
   Genes: URA7 [A0A3F2Y280_DEKBR]

18. nucleoside triphosphatase, EC 3.6.1.5
   CTP + H2O => CDP + H+ + phosphate  (cytoplasm)
   Genes: A0A3F2YA73_DEKBR

19. nucleoside diphosphatase, EC 3.6.1.5
   CDP + H2O => CMP + H+ + phosphate  (cytoplasm)
   Genes: A0A3F2YA73_DEKBR

20. nucleoside diphosphate kinase (No1)
   ATP + CDP + 1.3323e-07 prot_A0A3F2Y6K5 => ADP + CTP  (cytoplasm)
   Genes: A0A3F2Y6K5_DEKBR

21. ribonucleotide reductase (arm)
   CDP + TRX1 => pmet_r_0976  (cytoplasm)
   Genes: A0A3F2XX08_DEKBR or A0A3F2Y6Q5_DEKBR or A0A3F2Y8T2_DEKBR

22. ribonucleotide reductase (No1)
   2.1533e-05 prot_A0A3F2XX08 + pmet_r_0976 => dCDP + H2O + TRX1 disulphide  (cytoplasm)
   Genes: A0A3F2XX08_DEKBR

23. nucleoside diphosphate kinase (No1)
   ATP + dCDP + 1.3323e-07 prot_A0A3F2Y6K5 => ADP + dCTP  (cytoplasm)
   Genes: A0A3F2Y6K5_DEKBR

24. dCTP deaminase, EC 3.5.4.12
   dCTP + H+ + H2O => ammonium + dUTP  (cytoplasm)
   Genes: A0A3F2XZV3_DEKBR

25. dUTP diphosphatase (No1)
   dUTP + H2O + 2.8935e-10 prot_A0A3F2Y9Q9 => diphosphate + dUMP + H+  (cytoplasm)
   Genes: A0A3F2Y9Q9_DEKBR

26. thymidylate synthase, EC 2.1.1.45
   5,10-methylenetetrahydrofolate + dUMP => dihydrofolic acid + dTMP  (cytoplasm)
   Genes: A0A3F2Y4I9_DEKBR

27. dTMP kinase, EC 2.7.4.9
   ATP + dTMP => ADP + dTDP  (cytoplasm)
   Genes: A0A3F2Y7Z2_DEKBR

28. nucleoside diphosphate kinase (No1)
   ATP + dTDP + 1.3323e-07 prot_A0A3F2Y6K5 => ADP + dTTP  (cytoplasm)
   Genes: A0A3F2Y6K5_DEKBR

29. dCMP deaminase (reversible), EC 3.5.4.12
   ammonium + dUMP => dCMP + H+ + H2O  (cytoplasm)
   Genes: A0A3F2XZV3_DEKBR

30. dCMP deaminase, EC 3.5.4.12
   dCMP + H+ + H2O => ammonium + dUMP  (cytoplasm)
   Genes: A0A3F2XZV3_DEKBR

31. uridylate kinase (dUMP) (No1)
   ATP + dUMP + 4.7893e-05 prot_A0A3F2Y4M2 => ADP + dUDP  (cytoplasm)
   Genes: A0A3F2Y4M2_DEKBR

32. nucleoside diphosphate kinase (No1)
   ATP + dUDP + 1.3323e-07 prot_A0A3F2Y6K5 => ADP + dUTP  (cytoplasm)
   Genes: A0A3F2Y6K5_DEKBR

33. nucleoside diphosphate kinase (reversible) (No1)
   ADP + dUTP + 1.3323e-07 prot_A0A3F2Y6K5 => ATP + dUDP  (cytoplasm)
   Genes: A0A3F2Y6K5_DEKBR

34. ribonucleotide reductase (No2)
   2.1533e-05 prot_A0A3F2Y6Q5 + pmet_r_0976 => dCDP + H2O + TRX1 disulphide  (cytoplasm)
   Genes: A0A3F2Y6Q5_DEKBR

35. ribonucleotide reductase (No3)
   2.1533e-05 prot_A0A3F2Y8T2 + pmet_r_0976 => dCDP + H2O + TRX1 disulphide  (cytoplasm)
   Genes: A0A3F2Y8T2_DEKBR

36. CTP synthase (NH3) (No1)
   ammonium + ATP + UTP + 1.9841e-05 prot_A0A3F2Y280 => ADP + CTP + 2 H+ + phosphate  (cytoplasm)
   Genes: URA7 [A0A3F2Y280_DEKBR]

37. purine-nucleoside phosphorylase (No1)
   nicotinamide ribose + phosphate + 2.4452e-06 prot_A0A3F2Y5B6 + 2.4452e-06 prot_A0A3F2XZW0 + 2.4452e-06 prot_A0A3F2YAB8 => alpha-D-ribose 1-phosphate(2-) + H+ + nicotinamide  (cytoplasm)
   Genes: A0A3F2YAB8_DEKBR and A0A3F2Y5B6_DEKBR and A0A3F2XZW0_DEKBR

38. guanosine phosphorylase (reversible) (No1)
   alpha-D-ribose 1-phosphate(2-) + guanine + 1.7581e-06 prot_A0A3F2XZW0 => guanosine + phosphate  (cytoplasm)
   Genes: A0A3F2XZW0_DEKBR

39. guanosine phosphorylase (No1)
   guanosine + phosphate + 3.171e-07 prot_A0A3F2XZW0 => alpha-D-ribose 1-phosphate(2-) + guanine  (cytoplasm)
   Genes: A0A3F2XZW0_DEKBR

40. inosine phosphorylase (reversible) (No1)
   alpha-D-ribose 1-phosphate(2-) + hypoxanthine + 2.1872e-06 prot_A0A3F2XZW0 => inosine + phosphate  (cytoplasm)
   Genes: A0A3F2XZW0_DEKBR

41. inosine phosphorylase (No1)
   inosine + phosphate + 9.9206e-09 prot_A0A3F2XZW0 => alpha-D-ribose 1-phosphate(2-) + hypoxanthine  (cytoplasm)
   Genes: A0A3F2XZW0_DEKBR

42. ribonucleotide reductase (arm)
   ADP + TRX1 => pmet_r_0974  (cytoplasm)
   Genes: A0A3F2XX08_DEKBR or A0A3F2Y6Q5_DEKBR or A0A3F2Y8T2_DEKBR

43. ribonucleotide reductase (No1)
   pmet_r_0974 + 2.1533e-05 prot_A0A3F2XX08 => dADP + H2O + TRX1 disulphide  (cytoplasm)
   Genes: A0A3F2XX08_DEKBR

44. nucleoside diphosphate kinase (No1)
   ATP + dADP + 1.3323e-07 prot_A0A3F2Y6K5 => ADP + dATP  (cytoplasm)
   Genes: A0A3F2Y6K5_DEKBR

45. ribonucleotide reductase (No2)
   pmet_r_0974 + 2.1533e-05 prot_A0A3F2Y6Q5 => dADP + H2O + TRX1 disulphide  (cytoplasm)
   Genes: A0A3F2Y6Q5_DEKBR

46. ribonucleotide reductase (No3)
   pmet_r_0974 + 2.1533e-05 prot_A0A3F2Y8T2 => dADP + H2O + TRX1 disulphide  (cytoplasm)
   Genes: A0A3F2Y8T2_DEKBR

47. ribonucleotide reductase (arm)
   ADP + TRX1 => pmet_r_0975  (nucleus)
   Genes: A0A3F2XX08_DEKBR or A0A3F2Y6Q5_DEKBR or A0A3F2Y8T2_DEKBR

48. ribonucleotide reductase (No1)
   2.1533e-05 prot_A0A3F2XX08 [cytoplasm] + pmet_r_0975 [nucleus] => dADP [nucleus] + H2O [nucleus] + TRX1 disulphide [nucleus]
   Genes: A0A3F2XX08_DEKBR

49. ribonucleotide reductase (No2)
   2.1533e-05 prot_A0A3F2Y6Q5 [cytoplasm] + pmet_r_0975 [nucleus] => dADP [nucleus] + H2O [nucleus] + TRX1 disulphide [nucleus]
   Genes: A0A3F2Y6Q5_DEKBR

50. ribonucleotide reductase (No3)
   2.1533e-05 prot_A0A3F2Y8T2 [cytoplasm] + pmet_r_0975 [nucleus] => dADP [nucleus] + H2O [nucleus] + TRX1 disulphide [nucleus]
   Genes: A0A3F2Y8T2_DEKBR

51. ribonucleotide reductase (arm)
   CDP + TRX1 => pmet_r_0977  (nucleus)
   Genes: A0A3F2XX08_DEKBR or A0A3F2Y6Q5_DEKBR or A0A3F2Y8T2_DEKBR

52. ribonucleotide reductase (No1)
   2.1533e-05 prot_A0A3F2XX08 [cytoplasm] + pmet_r_0977 [nucleus] => dCDP [nucleus] + H2O [nucleus] + TRX1 disulphide [nucleus]
   Genes: A0A3F2XX08_DEKBR

53. ribonucleotide reductase (No2)
   2.1533e-05 prot_A0A3F2Y6Q5 [cytoplasm] + pmet_r_0977 [nucleus] => dCDP [nucleus] + H2O [nucleus] + TRX1 disulphide [nucleus]
   Genes: A0A3F2Y6Q5_DEKBR

54. ribonucleotide reductase (No3)
   2.1533e-05 prot_A0A3F2Y8T2 [cytoplasm] + pmet_r_0977 [nucleus] => dCDP [nucleus] + H2O [nucleus] + TRX1 disulphide [nucleus]
   Genes: A0A3F2Y8T2_DEKBR

55. ribonucleotide reductase (arm)
   GDP + TRX1 => pmet_r_0978  (cytoplasm)
   Genes: A0A3F2XX08_DEKBR or A0A3F2Y6Q5_DEKBR or A0A3F2Y8T2_DEKBR

56. ribonucleotide reductase (No1)
   2.1533e-05 prot_A0A3F2XX08 + pmet_r_0978 => dGDP + H2O + TRX1 disulphide  (cytoplasm)
   Genes: A0A3F2XX08_DEKBR

57. nucleoside diphosphate kinase (No1)
   ATP + dGDP + 1.3323e-07 prot_A0A3F2Y6K5 => ADP + dGTP  (cytoplasm)
   Genes: A0A3F2Y6K5_DEKBR

58. ribonucleotide reductase (No2)
   2.1533e-05 prot_A0A3F2Y6Q5 + pmet_r_0978 => dGDP + H2O + TRX1 disulphide  (cytoplasm)
   Genes: A0A3F2Y6Q5_DEKBR

59. ribonucleotide reductase (No3)
   2.1533e-05 prot_A0A3F2Y8T2 + pmet_r_0978 => dGDP + H2O + TRX1 disulphide  (cytoplasm)
   Genes: A0A3F2Y8T2_DEKBR

60. ribonucleotide reductase (arm)
   GDP + TRX1 => pmet_r_0979  (nucleus)
   Genes: A0A3F2XX08_DEKBR or A0A3F2Y6Q5_DEKBR or A0A3F2Y8T2_DEKBR

61. ribonucleotide reductase (No1)
   2.1533e-05 prot_A0A3F2XX08 [cytoplasm] + pmet_r_0979 [nucleus] => dGDP [nucleus] + H2O [nucleus] + TRX1 disulphide [nucleus]
   Genes: A0A3F2XX08_DEKBR

62. ribonucleotide reductase (No2)
   2.1533e-05 prot_A0A3F2Y6Q5 [cytoplasm] + pmet_r_0979 [nucleus] => dGDP [nucleus] + H2O [nucleus] + TRX1 disulphide [nucleus]
   Genes: A0A3F2Y6Q5_DEKBR

63. ribonucleotide reductase (No3)
   2.1533e-05 prot_A0A3F2Y8T2 [cytoplasm] + pmet_r_0979 [nucleus] => dGDP [nucleus] + H2O [nucleus] + TRX1 disulphide [nucleus]
   Genes: A0A3F2Y8T2_DEKBR

64. UMP kinase (No1)
   ATP [nucleus] + UMP [nucleus] + 1.2801e-06 prot_A0A3F2Y4M2 [cytoplasm] => ADP [nucleus] + UDP [nucleus]
   Genes: A0A3F2Y4M2_DEKBR

65. uridine kinase (ATP:uridine) (No1)
   ATP + uridine + 8.6806e-05 prot_A0A3F2XZL3 => ADP + H+ + UMP  (cytoplasm)
   Genes: A0A3F2XZL3_DEKBR

66. uridine kinase (GTP:uridine) (No1)
   GTP + uridine + 8.6806e-05 prot_A0A3F2XZL3 => GDP + H+ + UMP  (cytoplasm)
   Genes: A0A3F2XZL3_DEKBR

67. uridylate kinase (dUMP) (No1)
   ATP [nucleus] + dUMP [nucleus] + 4.7893e-05 prot_A0A3F2Y4M2 [cytoplasm] => ADP [nucleus] + dUDP [nucleus]
   Genes: A0A3F2Y4M2_DEKBR

68. L-allo-threonine dehydrogenase, EC 1.1.1.381
   L-allothreonine + NADP(+) => H+ + L-2-amino-3-oxobutanoate + NADPH  (cytoplasm)
   Genes: A0A3F2XYV7_DEKBR

69. L-allo-threonine dehydrogenase (reversible), EC 1.1.1.381
   H+ + L-2-amino-3-oxobutanoate + NADPH => L-allothreonine + NADP(+)  (cytoplasm)
   Genes: A0A3F2XYV7_DEKBR

70. L-serine dehydrogenase, EC 1.1.1.381
   L-serine + NADP(+) => H+ + L-alpha-formylglycine + NADPH  (cytoplasm)
   Genes: A0A3F2XYV7_DEKBR

71. nucleoside diphosphatase, EC 3.6.1.5
   H2O + IDP => H+ + IMP + phosphate  (cytoplasm)
   Genes: A0A3F2YA73_DEKBR

72. nucleoside triphosphatase, EC 3.6.1.5
   H2O + ITP => H+ + IDP + phosphate  (cytoplasm)
   Genes: A0A3F2YA73_DEKBR

73. nucleoside diphosphate kinase (No1)
   ATP + IDP + 1.3323e-07 prot_A0A3F2Y6K5 => ADP + ITP  (cytoplasm)
   Genes: A0A3F2Y6K5_DEKBR

74. orotate phosphoribosyltransferase, EC 2.4.2.10
   diphosphate + orotidine 5'-(dihydrogen phosphate) => orotate + PRPP  (cytoplasm)
   Genes: A0A3F2Y0B7_DEKBR

75. orotate phosphoribosyltransferase (reversible), EC 2.4.2.10
   orotate + PRPP => diphosphate + orotidine 5'-(dihydrogen phosphate)  (cytoplasm)
   Genes: A0A3F2Y0B7_DEKBR

76. orotidine-5'-phosphate decarboxylase (No1)
   H+ + orotidine 5'-(dihydrogen phosphate) + 4.8733e-07 prot_A4IEX0 => carbon dioxide + UMP  (cytoplasm)
   Genes: A4IEX0_DEKBR

77. nucleoside diphosphate kinase (No1)
   ATP + dIDP + 1.3323e-07 prot_A0A3F2Y6K5 => ADP + dITP  (cytoplasm)
   Genes: A0A3F2Y6K5_DEKBR

78. nucleoside diphosphate kinase (reversible) (No1)
   ADP + dITP + 1.3323e-07 prot_A0A3F2Y6K5 => ATP + dIDP  (cytoplasm)
   Genes: A0A3F2Y6K5_DEKBR

79. guanosine phosphorylase (No1)
   guanosine [mitochondrion] + phosphate [mitochondrion] + 3.171e-07 prot_A0A3F2XZW0 [cytoplasm] => alpha-D-ribose 1-phosphate(2-) [mitochondrion] + guanine [mitochondrion]
   Genes: A0A3F2XZW0_DEKBR

80. guanosine phosphorylase (reversible) (No1)
   alpha-D-ribose 1-phosphate(2-) [mitochondrion] + guanine [mitochondrion] + 1.7581e-06 prot_A0A3F2XZW0 [cytoplasm] => guanosine [mitochondrion] + phosphate [mitochondrion]
   Genes: A0A3F2XZW0_DEKBR

Genes: A0A3F2Y751_DEKBR, A0A3F2Y0Z6_DEKBR, A0A3F2YA73_DEKBR, A0A3F2Y4V0_DEKBR, A0A3F2Y1H4_DEKBR, A0A3F2XZV3_DEKBR, A0A3F2Y6R2_DEKBR, A0A3F2Y7Z2_DEKBR, A0A3F2XYV7_DEKBR, A0A3F2Y509_DEKBR, VPS1, A0A3F2Y8W1_DEKBR, A0A3F2Y0B7_DEKBR, A0A3F2Y4I9_DEKBR, A0A3F2YAB8_DEKBR, URA7, A0A3F2XZL3_DEKBR, A0A3F2Y9Q9_DEKBR, A0A3F2Y6K5_DEKBR, A4IEX0_DEKBR, A0A3F2Y5B6_DEKBR, A0A3F2XZW0_DEKBR, A0A3F2XX08_DEKBR, A0A3F2Y6Q5_DEKBR, A0A3F2Y8T2_DEKBR, A0A3F2Y4M2_DEKBR